# Lysine degradation - Pantoea rwandensis
KEGG pathway kln00310
Organism: Pantoea rwandensis (Prokaryotes > Bacteria > Enterobacteria > Pantoea)
Projected from a reference pathway through KEGG orthologs, so not all of it need apply to this organism.
Class: Metabolism > Amino acid metabolism

## Reactions
* 5-Aminopentanoate <=> 5-Oxopentanoate. 5-Aminopentanoate + 2-Oxoglutarate <=> 5-Oxopentanoate + L-Glutamate (R02274, EC 2.6.1.48). Catalysed by 4-aminobutyrate aminotransferase / (S)-3-amino-2-methylpropionate transaminase / 5-aminovalerate transaminase: LH22_10300.
* 5-Oxopentanoate <=> Glutarate. 5-Oxopentanoate + NAD+ + H2O <=> Glutarate + NADH + H+ (R02401, EC 1.2.1.20). Catalysed by succinate-semialdehyde dehydrogenase / glutarate-semialdehyde dehydrogenase: gabD (LH22_04485), gabD (LH22_10245), LH22_15275.
* Crotonoyl-CoA => (S)-3-Hydroxybutanoyl-CoA. (S)-3-Hydroxybutanoyl-CoA <=> Crotonoyl-CoA + H2O (R03026, EC 4.2.1.17). Catalysed by 3-hydroxyacyl-CoA dehydrogenase / enoyl-CoA hydratase / 3-hydroxybutyryl-CoA epimerase: fadJ (LH22_08690); 3-hydroxyacyl-CoA dehydrogenase / enoyl-CoA hydratase / 3-hydroxybutyryl-CoA epimerase / enoyl-CoA isomerase: fadB (LH22_01270).
* (S)-3-Hydroxybutanoyl-CoA <=> Acetoacetyl-CoA. (S)-3-Hydroxybutanoyl-CoA + NAD+ <=> Acetoacetyl-CoA + NADH + H+ (R01975, EC 1.1.1.35). Catalysed by 3-hydroxyacyl-CoA dehydrogenase / enoyl-CoA hydratase / 3-hydroxybutyryl-CoA epimerase: fadJ; 3-hydroxyacyl-CoA dehydrogenase / enoyl-CoA hydratase / 3-hydroxybutyryl-CoA epimerase / enoyl-CoA isomerase: fadB.
* 2-Oxoadipate => (R)-2-Hydroxyglutarate. 2-Oxoadipate + Oxygen <=> (R)-2-Hydroxyglutarate + CO2 (R13011, EC 1.13.11.93). Catalysed by 2-oxoadipate dioxygenase/decarboxylase: LH22_12430.
* (R)-2-Hydroxyglutarate <=> 2-Oxoglutarate (R13036, EC 1.1.-.-). Catalysed by (R)-2-hydroxyglutarate dehydrogenase: LH22_13905.
* [Dihydrolipoyllysine-residue succinyltransferase] S-glutaryldihydrolipoyllysine => Glutaryl-CoA. Glutaryl-CoA + Enzyme N6-(dihydrolipoyl)lysine <=> CoA + [Dihydrolipoyllysine-residue succinyltransferase] S-glutaryldihydrolipoyllysine (R02571, EC 2.3.1.61). Catalysed by 2-oxoglutarate dehydrogenase E2 component (dihydrolipoamide succinyltransferase): LH22_16600.
* Enzyme N6-(dihydrolipoyl)lysine => Enzyme N6-(lipoyl)lysine. Enzyme N6-(dihydrolipoyl)lysine + NAD+ <=> Enzyme N6-(lipoyl)lysine + NADH + H+ (R07618, EC 1.8.1.4). Catalysed by dihydrolipoyl dehydrogenase: LH22_18755.
* L-Lysine => Cadaverine. L-Lysine <=> Cadaverine + CO2 (R00462, EC 4.1.1.18). Catalysed by lysine decarboxylase: LH22_18410.
* 4-Trimethylammoniobutanal => 4-Trimethylammoniobutanoate. 4-Trimethylammoniobutanal + NAD+ + H2O <=> 4-Trimethylammoniobutanoate + NADH + H+ (R03283, EC 1.2.1.3). Catalysed by aldehyde dehydrogenase (NAD+): LH22_10250.
